Purine metabolism in Citrobacter telavivensis
Subsystem of 2653933.3 (emmamglass/ProbioticsAndWomensHealth), a genome-scale metabolic model of Citrobacter telavivensis. It holds 91 reactions and 149 genes.
The model file names no subsystems; reactions are grouped by the subsystem or pathway that their identifiers have in BiGG, VMH, KEGG or MetaCyc, so a group may be only a fragment of its pathway.
Identifiers like sur:STAUR_0316 are KEGG genes, often of other species, which seem to stand in for this genome's matching genes.

1. Adenylate Cyclase, Nucleus (rxn35429_c), EC 4.6.1.1
   ATP -> PPi + cAMP + H+  (cytosol)
   Genes: sur:STAUR_0316 or oac:Oscil6304_3613 or dsf:UWK_00157 or arp:NIES39_A07050 or lep:Lepto7376_4199 or dpr:Despr_0723 or bof:FQV39_14950 or sino:SS05631_c38770 or lbo:LBWT_16550 or fri:FraEuI1c_6737 or arp:NIES39_E02730 or tpx:Turpa_1984 or sulr:B649_05835 or rhl:LPU83_pLPU83d0820 or ter:Tery_3412 or mets:DK389_24730 or cama:F384_20655 or len:LEP3755_10520 or lfs:HFV01_24045 or dfe:Dfer_0962 or oac:Oscil6304_5106 or dat:HRM2_24460

2. Adenosine 3',5'-Phosphate 5'-Nucleotidohydrolase, Nucleus (rxn35432_c), EC 3.1.4.17, 3.1.4.53
   H2O + cAMP -> AMP + H+  (cytosol)
   Genes: cama:F384_04715 or eio:H9L01_08020 or cfar:CI104_03845 or rfs:C1I64_15250

3. Guanylate Cyclase, Nucleus (rxn35443_c), EC 4.6.1.1, 4.6.1.2
   GTP -> cGMP + PPi + H+  (cytosol)
   Genes: sur:STAUR_0316 or oac:Oscil6304_3613 or dsf:UWK_00157 or arp:NIES39_A07050 or lep:Lepto7376_4199 or dpr:Despr_0723 or bof:FQV39_14950 or sino:SS05631_c38770 or lbo:LBWT_16550 or fri:FraEuI1c_6737 or arp:NIES39_E02730 or tpx:Turpa_1984 or sulr:B649_05835 or rhl:LPU83_pLPU83d0820 or ter:Tery_3412 or mets:DK389_24730 or cama:F384_20655 or len:LEP3755_10520 or lfs:HFV01_24045 or dfe:Dfer_0962 or oac:Oscil6304_5106 or dat:HRM2_24460

4. APS:ATP adenylyltransferase (rxn35431_c), EC 2.7.7.53
   APS + ATP -> Sulfate + AppppA + H+  (cytosol)
   Genes: tlt:OCC_09334 or pho:PH1001

5. Bis(5'-Nucleosyl)-Tetraphosphatase (Symmetrical) (rxn35438_c), EC 3.6.1.41
   H2O + AppppA <-> 2 ADP  (cytosol)
   Genes: htl:HPTL_0733 or caf:AL524_22200

6. P1,P4-Bis(5'-Adenosyl)-Tetraphosphate Adenylohydrolase (rxn00133_c), EC 3.6.1.17, 3.6.1.61
   H2O + AppppA <-> ATP + AMP + H+  (cytosol)
   Genes: mhd:Marky_0630

7. ADP:ATP adenylyltransferase (rxn35428_c), EC 2.7.7.53
   ATP + ADP -> Phosphate + H+ + AppppA  (cytosol)
   Genes: tlt:OCC_09334 or pho:PH1001

8. 3.6.4.9-RXN (rxn38233_c), EC 3.6.1.15, 3.6.1.3, 3.6.1.5
   H2O + ATP -> ADP + Phosphate + H+  (cytosol)
   Genes: cfar:CI104_20045 or rmg:Rhom172_2467 or saf:SULAZ_1426 or gps:C427_1952 or cmq:B840_02390 or spyg:YGS_C2P0738 or hha:Hhal_2185 or spn:SP_0729 or egv:EGCR1_09505 or tah:SU86_007745 or ges:VT84_08615 or nca:Noca_3746 or cama:F384_02175 or rub:GBA63_18945

9. GTP diphosphohydrolase (diphosphate-forming) (rxn33568_c), EC 3.6.1.19, 3.6.1.8
   H2O + GTP -> GMP + PPi + 2 H+  (cytosol)
   Genes: cfar:CI104_20045 or cst:CLOST_0588 or cama:F384_25850

10. Guanylate Kinase (rxn32176_c), EC 2.7.4.8
   ATP + H+ + GMP <-> GDP + ADP  (cytosol)
   Genes: cama:F384_19780

11. 5'-AMP nucleotidase (rxn30908_c), EC 3.1.3.5
   H2O + GMP <-> Guanosine + Phosphate  (cytosol)
   Genes: bsaf:BSL056_04610 or cama:F384_02160 or hip:CGSHiEE_04680 or cfar:CI104_21220 or cfar:CI104_19935 or bih:BIP78_1623 or caf:AL524_01115 or ibu:IB211_02953c or bln:Blon_2163 or nmk:CHR53_23625

12. Guanosine ribohydrolase (rxn15229_c), EC 3.2.2.1
   H2O + Guanosine <-> Guanine + beta-D-Ribofuranose  (cytosol)
   Genes: cfar:CI104_05830 or ppe:PEPE_0161 or cen:LH86_04505 or maru:FIU81_09755

13. Diphosphate 5-Phospho-Alpha-D-Ribosyltransferase (rxn32386_c), EC 2.4.2.22, 2.4.2.7, 2.4.2.8
   Guanine + PRPP -> PPi + H+ + GMP  (cytosol)
   Genes: cama:F384_02105 or paeu:BN889_05176 or caf:AL524_21790 or syf:Synpcc7942_2454 or caf:AL524_21320

14. Inosine-5'-Phosphate:Nadp+ Oxidoreductase (Aminating) (rxn00837_c), EC 1.6.6.8, 1.7.1.7
   NADPH + 2 H+ + GMP -> NADP + NH3 + IMP  (cytosol)
   Genes: cama:F384_00520

15. 5'-AMP nucleotidase (rxn30907_c), EC 3.1.3.5, 3.1.3.99
   H2O + IMP <-> Inosine + Phosphate  (cytosol)
   Genes: bsaf:BSL056_04610 or cama:F384_02160 or hip:CGSHiEE_04680 or cfar:CI104_21220 or cfar:CI104_19935 or bih:BIP78_1623 or caf:AL524_01115 or ibu:IB211_02953c or bln:Blon_2163 or nmk:CHR53_23625

16. Inosinase (rxn37600_c), EC 3.2.2.1, 3.2.2.2
   H2O + Inosine <-> HYXN + beta-D-Ribofuranose  (cytosol)
   Genes: cfar:CI104_05830 or ppe:PEPE_0161 or cen:LH86_04505 or maru:FIU81_09755

17. Adenine aminohydrolase (rxn00926_c), EC 3.5.4.2
   Adenine + H2O + H+ <-> HYXN + NH3  (cytosol)
   Genes: acin:CBP34_04590 or cama:F384_20040

18. Hypoxanthine:Nad+ Oxidoreductase (rxn32917_c), EC 1.17.1.4
   H2O + NAD + HYXN <-> NADH + H+ + XAN  (cytosol)
   Genes: cfar:CI104_20895 or cama:F384_15825 or bsu:BSU32510 or cama:F384_15820

19. Xanthosine:Orthophosphate Ribosyltransferase (rxn33382_c), EC 2.4.2.-, 2.4.2.1
   XAN + Ribose 1-phosphate -> Xanthosine + Phosphate  (cytosol)
   Genes: cir:C2U53_28385 or cama:F384_01630 or apv:Apar_0977 or cama:F384_16085 or ols:Olsu_1422

20. RXN0-363 (rxn32246_c), EC 3.2.2.1, 3.2.2.8
   H2O + Xanthosine <-> D-Ribose + XAN  (cytosol)
   Genes: cfar:CI104_05830 or ppe:PEPE_0161 or cen:LH86_04505 or maru:FIU81_09755

21. Xanthine Dehydrogenase (rxn31779_c), EC 1.1.1.204, 1.17.1.4
   H2O + NAD + XAN <-> Urate + NADH + H+  (cytosol)
   Genes: cfar:CI104_20895 or cama:F384_15825 or bsu:BSU32510 or cama:F384_15820

22. Urate,Nadh:Oxygen Oxidoreductase (5-Hydroxyisourate Forming) (rxn16356_c), EC 1.14.13.113
   NADH + O2 + H+ + Urate -> 5-Hydroxyisourate + H2O + NAD  (cytosol)
   Genes: kgy:EHF36_08190

23. Xmp:Pyrophosphate Phosphoribosyltransferase (rxn33365_c), EC 2.4.2.22, 2.4.2.8
   PRPP + XAN -> PPi + H+ + XMP  (cytosol)
   Genes: paeu:BN889_05176 or caf:AL524_21790 or caf:AL524_21320

24. Xanthosine 5'-Phosphate Phosphohydrolase (rxn33762_c), EC 3.1.3.5
   XMP + H2O -> Phosphate + Xanthosine  (cytosol)
   Genes: bsaf:BSL056_04610 or cama:F384_02160 or hip:CGSHiEE_04680 or cfar:CI104_21220 or cfar:CI104_19935 or bih:BIP78_1623 or caf:AL524_01115 or ibu:IB211_02953c or bln:Blon_2163 or nmk:CHR53_23625

25. IMP dehydrogenase (rxn27944_c), EC 1.1.1.205
   H2O + NAD + IMP <-> NADH + H+ + XMP  (cytosol)
   Genes: cama:F384_13790 or cag:Cagg_3391 or cmb:CSW64_13695

26. Gmp Synthetase (rxn27919_c), EC 6.3.4.1, 6.3.5.2
   ATP + NH3 + XMP -> PPi + AMP + 3 H+ + GMP  (cytosol)
   Genes: cfar:CI104_18160 or cfar:CI104_18500

27. ATP:guanosine 5'-phosphotransferase (rxn19878_c), EC 2.7.1.73
   ATP + Guanosine <-> ADP + H+ + GMP  (cytosol)
   Genes: cama:F384_02145

28. GMP synthase (rxn38134_c), EC 6.3.5.2
   H2O + ATP + L-Glutamine + XMP -> PPi + AMP + L-Glutamate + 3 H+ + GMP  (cytosol)
   Genes: cfar:CI104_18160 or cfar:CI104_18500

29. Inosine:Phosphate Alpha-D-Ribosyltransferase (rxn01358_c), EC 2.4.2.1, 2.4.2.15
   HYXN + Ribose 1-phosphate -> Phosphate + Inosine  (cytosol)
   Genes: cama:F384_01630 or apv:Apar_0977 or cama:F384_16085 or ols:Olsu_1422

30. Adenosine Deaminase (rxn31942_c), EC 3.5.4.4
   H2O + H+ + Adenosine <-> NH3 + Inosine  (cytosol)
   Genes: cama:F384_06600 or cama:F384_01355

31. Inosine Kinase (rxn32633_c), EC 2.7.1.73
   ATP + Inosine <-> ADP + H+ + IMP  (cytosol)
   Genes: cama:F384_02145

32. ADENYLOSUCCINATE-SYNTHASE-RXN (rxn27686_c), EC 6.3.4.4
   GTP + L-Aspartate + IMP -> Adenylosuccinate + Phosphate + GDP + 2 H+  (cytosol)
   Genes: caf:AL524_05905

33. 6-N-(1,2-dicarboxyethyl)AMP AMP-lyase (rxn27708_c), EC 4.3.2.2
   Adenylosuccinate <-> AMP + Fumarate  (cytosol)
   Genes: psts:E05_36400 or caf:AL524_16670

34. 6-N-(1,2-Dicarboxyethyl)Amp Amp-Lyase (rxn35698_c), EC 4.3.2.2
   SAICAR <-> Fumarate + AICAR  (cytosol)
   Genes: psts:E05_36400 or caf:AL524_16670

35. 10-Formyltetrahydrofolate:5'-phosphoribosyl-5-amino-4- (rxn27692_c), EC 2.1.2.3
   10-Formyltetrahydrofolate + AICAR <-> FAICAR + Tetrahydrofolate  (cytosol)
   Genes: cama:F384_22045

36. Phosphoribosylglycinamide Formyltransferase (rxn32750_c), EC 2.1.2.2
   10-Formyltetrahydrofolate + GAR <-> H+ + Tetrahydrofolate + N-Formyl-GAR  (cytosol)
   Genes: cfar:CI104_18475 or cfar:CI104_15305

37. Phosphoribosylformylglycinamidine Synthase (rxn32174_c), EC 6.3.5.3
   H2O + ATP + L-Glutamine + N-Formyl-GAR -> ADP + Phosphate + L-Glutamate + H+ + 5'-Phosphoribosylformylglycinamidine  (cytosol)
   Genes: hco:LOKO_01542 or cfar:CI104_18750

38. Phosphoribosylformylglycinamidine Cyclo-Ligase (rxn32851_c), EC 6.3.3.1
   5'-Phosphoribosylformylglycinamidine + ATP <-> ADP + Phosphate + H+ + AIR  (cytosol)
   Genes: cama:F384_13755

39. 5-Amino-1-(5-Phospho-D-Ribosyl)Imidazole:Carbon-Dioxide Ligase (Adp-Forming) (rxn05114_c), EC 6.3.4.18
   AIR + ATP + H2CO3 -> 5-phosphoribosyl-5-carboxyaminoimidazole + ADP + Phosphate + 2 H+  (cytosol)
   Genes: cfar:CI104_06965

40. IMP 1,2-hydrolase (decyclizing) (rxn30710_c), EC 2.1.2.3, 3.5.4.10
   FAICAR -> H2O + IMP  (cytosol)
   Genes: cama:F384_22045

41. Hypoxanthine Phosphoribosyltransferase (rxn32969_c), EC 2.4.2.8
   PRPP + HYXN -> PPi + H+ + IMP  (cytosol)
   Genes: paeu:BN889_05176 or caf:AL524_21790

42. Deoxyinosine:orthophosphate ribosyltransferase (rxn01985_c), EC 2.4.2.1, 2.4.2.4
   HYXN + deoxyribose-1-phosphate -> Phosphate + Deoxyinosine  (cytosol)
   Genes: apv:Apar_0977 or cama:F384_16085 or ols:Olsu_1422

43. Deoxyadenosine Aminohydrolase (rxn32204_c), EC 3.5.4.4
   H2O + H+ + Deoxyadenosine <-> Deoxyinosine + NH3  (cytosol)
   Genes: cama:F384_06600 or cama:F384_01355

44. N-Ribosyladenine Ribohydrolase (rxn37586_c), EC 3.2.2.1, 3.2.2.7
   H2O + Adenosine <-> Adenine + beta-D-Ribofuranose  (cytosol)
   Genes: cfar:CI104_05830 or ppe:PEPE_0161 or cen:LH86_04505 or maru:FIU81_09755

45. Amp Phosphoribohydrolase (rxn15018_c), EC 3.2.2.4
   H2O + AMP <-> alpha-D-Ribose 5-phosphate + Adenine  (cytosol)
   Genes: cama:F384_10040 or cama:F384_15145

46. ADENPRIBOSYLTRAN-RXN (rxn38024_c), EC 2.4.2.7, 2.4.2.8
   PRPP + Adenine -> PPi + AMP + H+  (cytosol)
   Genes: cama:F384_02105 or paeu:BN889_05176 or caf:AL524_21790 or syf:Synpcc7942_2454

47. Purine Nucleoside Phosphorylase (rxn30188_c), EC 2.4.2.1
   Phosphate + Adenosine <-> Adenine + Ribose 1-phosphate  (cytosol)
   Genes: cama:F384_01630 or apv:Apar_0977 or cama:F384_16085 or ols:Olsu_1422

48. Deoxyadenosine:orthophosphate ribosyltransferase (rxn01859_c), EC 2.4.2.1
   Adenine + deoxyribose-1-phosphate -> Phosphate + Deoxyadenosine  (cytosol)
   Genes: apv:Apar_0977 or cama:F384_16085 or ols:Olsu_1422

49. Purine Nucleoside Phosphorylase (rxn30189_c), EC 2.4.2.1, 2.4.2.15
   Guanine + Ribose 1-phosphate -> Phosphate + Guanosine  (cytosol)
   Genes: cama:F384_01630 or apv:Apar_0977 or cama:F384_16085 or ols:Olsu_1422

50. Guanine Deaminase (rxn33256_c), EC 3.5.4.3
   H2O + H+ + Guanine -> NH3 + XAN  (cytosol)
   Genes: cama:F384_15905 or cfar:CI104_17925 or tur:AT726_08045

51. Deoxyguanosine:orthophosphate ribosyltransferase (rxn01446_c), EC 2.4.2.1, 2.4.2.4
   Guanine + deoxyribose-1-phosphate -> Phosphate + Deoxyguanosine  (cytosol)
   Genes: apv:Apar_0977 or cama:F384_16085 or ols:Olsu_1422

52. dGTP triphosphohydrolase (rxn01352_c), EC 3.1.5.1
   H2O + dGTP <-> Deoxyguanosine + H+ + Triphosphate  (cytosol)
   Genes: cama:F384_00845

53. ATP Pyrophosphatase (rxn33891_c), EC 3.6.1.8
   H2O + ATP -> PPi + AMP + 2 H+  (cytosol)
   Genes: cfar:CI104_20045

54. Sulfate Adenylyltransferase (rxn33490_c), EC 2.7.7.4
   PPi + APS -> ATP + Sulfate  (cytosol)
   Genes: alus:STSP2_00020 or maqu:Maq22A_c18930 or rop:ROP_09870 or actp:B6G06_02445 or mtea:DK419_27425 or sno:Snov_3279 or rpe:RPE_1761 or cama:F384_14980 or bju:BJ6T_83700 or cfar:CI104_19970

55. Adenylylsulfate Kinase (rxn27688_c), EC 2.7.1.25
   ATP + APS <-> 3-phosphoadenylylsulfate + ADP + H+  (cytosol)
   Genes: alus:STSP2_00020 or rop:ROP_09870 or cama:F384_14970 or sno:Snov_3279 or rpe:RPE_1761 or bju:BJ6T_83700

56. Carbamoyl-phosphate:oxamate carbamoyltransferase (rxn02104_c), EC 2.1.3.5
   Oxamate + Carbamoylphosphate <-> Oxalurate + Phosphate  (cytosol)
   Genes: ppoa:BJK05_11550

57. 2'-Deoxyadenosine 5'-monophosphate phosphohydrolase (rxn33474_c), EC 3.1.3.5
   dAMP + H2O -> Deoxyadenosine + Phosphate  (cytosol)
   Genes: caf:AL524_10665 or bsaf:BSL056_04610 or cama:F384_02160 or hip:CGSHiEE_04680 or cfar:CI104_21220 or cfar:CI104_19935 or bih:BIP78_1623 or caf:AL524_01115 or ibu:IB211_02953c or bln:Blon_2163 or nmk:CHR53_23625

58. ATP:IDP phosphotransferase (rxn33573_c), EC 2.7.4.6
   IDP + ATP <-> ADP + ITP  (cytosol)
   Genes: cama:F384_13845

59. Inosine 5'-triphosphate pyrophosphohydrolase (rxn32148_c), EC 3.6.1.-, 3.6.1.19, 3.6.1.8
   ITP + H2O -> IMP + PPi + 2 H+  (cytosol)
   Genes: cfar:CI104_20045 or cst:CLOST_0588 or cama:F384_25850

60. ATP:ADP phosphatransferase (rxn14393_c)
   ->
   Genes: cama:F384_13845 Closed in the default model.

61. Gdp Phosphotransferase (rxn33024_c), EC 2.7.4.6
   ATP + GDP <-> ADP + GTP  (cytosol)
   Genes: cama:F384_13845

62. Atp:Didp Phosphotransferase (rxn02517_c), EC 2.7.4.6
   dIDP + ATP <-> dITP + ADP  (cytosol)
   Genes: cama:F384_13845

63. 2'-Deoxyinosine-5'-triphosphate pyrophosphohydrolase (rxn02518_c), EC 3.6.1.-, 3.6.1.19
   H2O + dITP -> dIMP + PPi + 2 H+  (cytosol)
   Genes: cst:CLOST_0588 or cama:F384_25850

64. Gtp Diphosphokinase (rxn33193_c), EC 2.7.6.5
   ATP + GTP <-> AMP + 2 H+ + Guanosine 5'-triphosphate,3'-diphosphate  (cytosol)
   Genes: cama:F384_15085 or cama:F384_19790

65. Guanosine-5'-Triphosphate,3'-Diphosphate Pyrophosphatase (rxn33412_c), EC 3.6.1.11, 3.6.1.40
   Guanosine 5'-triphosphate,3'-diphosphate + H2O -> Guanosine 3',5'-bis(diphosphate) + Phosphate + H+  (cytosol)
   Genes: cthi:THC_1650 or caf:AL524_09630 or ney:NCS13_1_1282 or cama:F384_20530 or tid:Thein_0147

66. Guanosine-3',5'-bis(diphosphate) 3'-pyrophosphohydrolase (rxn33062_c), EC 3.1.7.2
   H2O + Guanosine 3',5'-bis(diphosphate) -> PPi + GDP  (cytosol)
   Genes: cama:F384_19790

67. Adp-Ribose Pyrophosphatase (rxn28560_c), EC 3.6.1.-, 3.6.1.13, 3.6.1.21
   ADPribose + H2O -> AMP + 2 H+ + ribose-5-phosphate  (cytosol)
   Genes: rle:RL1593 or caf:AL524_01105 or ape:APE_2080.1 or cama:F384_25065

68. 5'-Nucleotidase (rxn31973_c), EC 3.1.3.5
   H2O + AMP -> Adenosine + Phosphate  (cytosol)
   Genes: bsaf:BSL056_04610 or cama:F384_02160 or hip:CGSHiEE_04680 or cfar:CI104_21220 or cfar:CI104_19935 or bih:BIP78_1623 or caf:AL524_01115 or ibu:IB211_02953c or bln:Blon_2163 or nmk:CHR53_23625

69. 1-(5'-Phosphoribosyl)-5-Amino-4-Imidazolecarboxamide:Pyrophosphate Phosphoribosyltransferase (rxn03039_c), EC 2.4.2.7
   5-Amino-4-imidazolecarboxyamide + PRPP -> AICAR + PPi + H+  (cytosol)
   Genes: cama:F384_02105 or syf:Synpcc7942_2454

70. ATP:carbamate phosphotransferase (rxn37674_c), EC 2.7.2.2
   ADP + 2 H+ + Carbamoylphosphate -> ATP + CO2 + NH3  (cytosol)
   Genes: cfar:CI104_04350 or cama:F384_15495 or cama:F384_15860 or cama:F384_24520 or carc:NY10_818

71. XTP pyrophosphohydrolase (rxn01962_c), EC 3.6.1.-, 3.6.1.19, 3.6.1.66
   XTP + H2O -> PPi + 2 H+ + XMP  (cytosol)
   Genes: cst:CLOST_0588 or cama:F384_25850

72. GTP:pyruvate 2-O-phosphotransferase (rxn35442_c), EC 2.7.1.40
   GDP + Phosphoenolpyruvate + H+ <-> Pyruvate + GTP  (cytosol)
   Genes: cfar:CI104_12170 or cfar:CI104_15330

73. dATP:pyruvate O2-phosphotransferase (rxn35430_c), EC 2.7.1.40
   Phosphoenolpyruvate + H+ + dGDP <-> Pyruvate + dGTP  (cytosol)
   Genes: cfar:CI104_12170 or cfar:CI104_15330

74. dATP:pyruvate 2-O-phosphotransferase (rxn35439_c), EC 2.7.1.40
   Phosphoenolpyruvate + H+ + dADP <-> Pyruvate + dATP  (cytosol)
   Genes: cfar:CI104_12170 or cfar:CI104_15330

75. Dadp Phosphotransferase (rxn31847_c), EC 2.7.4.6
   dADP + ATP <-> dATP + ADP  (cytosol)
   Genes: cama:F384_13845

76. Dgdp Phosphotransferase (rxn33383_c), EC 2.7.4.6
   ATP + dGDP <-> dGTP + ADP  (cytosol)
   Genes: cama:F384_13845

77. 2'-Deoxyguanosine 5'-triphosphate diphosphohydrolase (rxn32974_c), EC 3.6.1.-, 3.6.1.19
   H2O + dGTP -> PPi + 2 H+ + dGMP  (cytosol)
   Genes: cst:CLOST_0588 or cama:F384_25850

78. 2'-Deoxyguanosine 5'-monophosphate phosphohydrolase (rxn32378_c), EC 3.1.3.5
   dGMP + H2O -> Deoxyguanosine + Phosphate  (cytosol)
   Genes: caf:AL524_10665 or bsaf:BSL056_04610 or cama:F384_02160 or hip:CGSHiEE_04680 or cfar:CI104_21220 or cfar:CI104_19935 or bih:BIP78_1623 or caf:AL524_01115 or ibu:IB211_02953c or bln:Blon_2163 or nmk:CHR53_23625

79. Dgmp Phosphotransferase (rxn32939_c), EC 2.7.4.12, 2.7.4.8
   ATP + H+ + dGMP <-> dGDP + ADP  (cytosol)
   Genes: cama:F384_19780

80. 2'-Deoxyguanosine 5'-diphosphate:oxidized-thioredoxin (rxn30429_c), EC 1.17.4.1
   GDP + trdrd <-> H2O + dGDP + trdox  (cytosol)
   Genes: mmc:Mmcs_1085 or cfar:CI104_17310 or caf:AL524_08505 or cfar:CI104_17315 or jpo:G7058_09485 or cama:F384_14570

81. 2'-Deoxyadenosine 5'-diphosphate:oxidized-thioredoxin (rxn30428_c), EC 1.17.4.1
   ADP + trdrd <-> H2O + dADP + trdox  (cytosol)
   Genes: mmc:Mmcs_1085 or cfar:CI104_17310 or caf:AL524_08505 or cfar:CI104_17315 or jpo:G7058_09485 or cama:F384_14570

82. Atp:Damp Phosphotransferase (rxn32473_c), EC 2.7.4.11, 2.7.4.3
   ATP + H+ + dAMP <-> ADP + dADP  (cytosol)
   Genes: caf:AL524_20515

83. Glutamine Ribosylpyrophosphate 5-Phosphate Amidotransferase (rxn28100_c), EC 2.4.2.14
   H2O + L-Glutamine + PRPP -> PPi + L-Glutamate + H+ + 5-Phosphoribosylamine  (cytosol)
   Genes: cama:F384_12365

84. Phosphoribosylglycinamide Synthetase (rxn27916_c), EC 6.3.4.13
   5-Phosphoribosylamine + ATP + Glycine -> GAR + ADP + Phosphate + H+  (cytosol)
   Genes: cama:F384_22040

85. 2',3'-Cyclic GMP 3'-nucleotidohydrolase (rxn19339_c), EC 3.1.4.16
   2',3'-Cyclic GMP + H2O <-> Gp + H+  (cytosol)
   Genes: cama:F384_24190 or ova:OBV_40530 or nmk:CHR53_23625

86. 3'-nucleotidase (GMP) (rxn17765_c), EC 3.1.3.6
   H2O + Gp -> Phosphate + Guanosine  (cytosol)
   Genes: cama:F384_24190 or ova:OBV_40530 or nmk:CHR53_23625

87. 2',3'-Cyclic AMP 3'-nucleotidohydrolase (rxn19338_c), EC 3.1.4.16
   2',3'-Cyclic AMP + H2O <-> 3'-AMP + H+  (cytosol)
   Genes: cama:F384_24190 or ova:OBV_40530 or nmk:CHR53_23625

88. 3'-Adenosine monophosphate phosphohydrolase (rxn17763_c), EC 3.1.3.6
   H2O + 3'-AMP -> Phosphate + Adenosine  (cytosol)
   Genes: cama:F384_24190 or ova:OBV_40530 or nmk:CHR53_23625

89. Adenylokinase (rxn27685_c), EC 2.7.4.3
   ATP + AMP + H+ <-> 2 ADP  (cytosol)
   Genes: caf:AL524_20515

90. 5-carboxyamino-1-(5-phospho-D-ribosyl)imidazole carboxymutase (rxn05115_c), EC 5.4.99.18
   5'-Phosphoribosyl-4-carboxy-5-aminoimidazole -> H+ + 5-phosphoribosyl-5-carboxyaminoimidazole  (cytosol)
   Genes: cama:F384_02255

91. Phosphoribosylaminoimidazole-Succinocarboxamide Synthetase (rxn37546_c), EC 6.3.2.6
   ATP + L-Aspartate + 5'-Phosphoribosyl-4-carboxy-5-aminoimidazole -> ADP + Phosphate + 2 H+ + SAICAR  (cytosol)
   Genes: caf:AL524_09725